Organism: Arcobacter acticola. Proteins placed by automatic annotation (unreviewed entries).

Sub-pathway: D-glyceraldehyde 3-phosphate and beta-D-fructose 6-phosphate from D-ribose 5-phosphate and D-xylulose 5-phosphate (non-oxidative stage)
Step 2 of 3: transaldolase (EC 2.2.1.2). Genes: tal (AACT_0400, A0A6M8EL34)
  D-sedoheptulose 7-phosphate + D-glyceraldehyde 3-phosphate = D-erythrose 4-phosphate + beta-D-fructose 6-phosphate [RHEA:17053]

Sub-pathway: D-ribulose 5-phosphate from D-glucose 6-phosphate (oxidative stage)
Step 1 of 3: glucose-6-phosphate dehydrogenase (NADP(+)) (EC 1.1.1.49); glucose-6-phosphate dehydrogenase [NAD(P)(+)] (EC 1.1.1.363). Genes: zwf (AACT_1910, A0A6M8EWZ4)
  D-glucose 6-phosphate + NADP(+) = 6-phospho-D-glucono-1,5-lactone + NADPH + H(+) [RHEA:15841]
Step 2 of 3: 6-phosphogluconolactonase (EC 3.1.1.31). Genes: pgl1 (AACT_0290, A0A6M8EFX3), pgl2 (AACT_1909, A0A6M8EIA5)
  6-phospho-D-glucono-1,5-lactone + H2O = 6-phospho-D-gluconate + H(+) [RHEA:12556]

Pathway: pentose phosphate pathway (carbohydrate degradation) in Arcobacter acticola.
